L-valine biosynthesis in Hymenobacter arizonensis

Class: Amino-acid biosynthesis. Proteins placed by automatic annotation (unreviewed entries).

Sub-pathway: L-valine from pyruvate
Step 1 of 4: acetolactate synthase (EC 2.2.1.6). Genes: SAMN04515668_4071 (A0A1I6AYZ0), SAMN04515668_4070 (A0A1I6AZF9)
  2 pyruvate + H(+) = (2S)-2-acetolactate + CO2 [RHEA:25249]
Step 3 of 4: dihydroxy-acid dehydratase (EC 4.2.1.9). Genes: ilvD (SAMN04515668_4072, A0A1I6AZ05)
  (2R)-2,3-dihydroxy-3-methylbutanoate = 3-methyl-2-oxobutanoate + H2O [RHEA:24809]
  (2R,3R)-2,3-dihydroxy-3-methylpentanoate = (S)-3-methyl-2-oxopentanoate + H2O [RHEA:27694]
Step 4 of 4: branched-chain-amino-acid transaminase (EC 2.6.1.42). Genes: SAMN04515668_4015 (A0A1I6AXP1), ilvE (SAMN04515668_4073, A0A1I6AZ09)
  L-leucine + 2-oxoglutarate = 4-methyl-2-oxopentanoate + L-glutamate [RHEA:18321]
  L-isoleucine + 2-oxoglutarate = (S)-3-methyl-2-oxopentanoate + L-glutamate [RHEA:24801]
  L-valine + 2-oxoglutarate = 3-methyl-2-oxobutanoate + L-glutamate [RHEA:24813]

Not placed at a step:
Other members. Genes: SAMN04515668_4069 (A0A1I6AZ04)
